Organism: Eucalyptus grandis
Source: MapMan bin assignment (PLAZA 5.0)

(MT) plus-end-tracking (8):
LOC104422032, LOC104419518, LOC104433374, Eucgr.I00789, LOC104420843, LOC104441722, LOC104435800, LOC104418500

Factor (9):
- LOC104453717 (protein WVD2-like 7)
- LOC104433569 (protein WVD2-like 7)
- LOC104414569 (protein WVD2-like 3)
- LOC104415419 (protein WVD2-like 2)
- LOC104437670 (protein WVD2-like 5)
- LOC104422667 (hypothetical protein)
- LOC104446691 (protein WVD2-like 4)
- LOC104437033 (protein WVD2-like 6)
- LOC104456120 (protein WVD2-like 3)

Growth pause state regulator (1):
LOC104448336

Cortical (12):
- Eucgr.B01257
- Eucgr.G01092
- Eucgr.G01544
- LOC104415971 (filament-like plant protein 3)
- LOC104433543 (uncharacterized LOC104433543)
- LOC104436172 (filament-like plant protein)
- LOC104436628 (uncharacterized LOC104436628)
- LOC104444993 (protein CHUP1, chloroplastic)
- LOC104449411 (uncharacterized LOC104449411)
- LOC104450932 (filament-like plant protein 1)
- LOC104455445 (filament-like plant protein 3)
- LOC104456229 (uncharacterized LOC104456229)

MapMan bin: Cytoskeleton organisation > microtubular network > microtubule dynamics
Identifier: 20.1.5
Parent bin: Cytoskeleton organisation > microtubular network
Child terms with annotated genes: Cytoskeleton organisation > microtubular network > microtubule dynamics > microtubule (MT) plus-end-tracking (8); Cytoskeleton organisation > microtubular network > microtubule dynamics > microtubule-stabilizing factor (WDL) (9); Cytoskeleton organisation > microtubular network > microtubule dynamics > microtubule growth pause state regulator (SPR2) (1); Cytoskeleton organisation > microtubular network > microtubule dynamics > cortical microtubule organisation (12)
